Pathway: Metabolism of xenobiotics by cytochrome P450 - Ascidia mentula (solitary sea squirt)
KEGG pathway amen00980
Organism: Ascidia mentula (solitary sea squirt)
Projected from a reference pathway through KEGG orthologs, so not all of it need apply to this organism.
Only part of this genome's gene assignments is listed here.
Class: Metabolism > Xenobiotics biodegradation and metabolism

## Reactions
- (1R,2S)-Naphthalene 1,2-oxide => 1,2-Dihydronaphthalene-1,2-diol. (1R,2S)-Naphthalene 1,2-oxide + H2O <=> 1,2-Dihydronaphthalene-1,2-diol (R07013, EC 3.3.2.9). Catalysed by microsomal epoxide hydrolase: LOC145888838 (145888838).
- (1S,2R)-Naphthalene 1,2-oxide => 1,2-Dihydronaphthalene-1,2-diol. (1S,2R)-Naphthalene 1,2-oxide + H2O <=> 1,2-Dihydronaphthalene-1,2-diol (R07014, EC 3.3.2.9). Catalysed by microsomal epoxide hydrolase: LOC145888838.
- 1-Nitronaphthalene-5,6-oxide => 1-Nitro-5,6-dihydroxy-dihydronaphthalene. 1-Nitronaphthalene-5,6-oxide + H2O <=> 1-Nitro-5,6-dihydroxy-dihydronaphthalene (R07027, EC 3.3.2.9). Catalysed by microsomal epoxide hydrolase: LOC145888838.
- Bromobenzene-3,4-oxide => Bromobenzene-3,4-dihydrodiol. Bromobenzene-3,4-oxide + H2O <=> Bromobenzene-3,4-dihydrodiol (R07071, EC 3.3.2.9). Catalysed by microsomal epoxide hydrolase: LOC145888838.
- Bromobenzene-2,3-oxide => Bromobenzene-2,3-dihydrodiol. Bromobenzene-2,3-oxide + H2O <=> Bromobenzene-2,3-dihydrodiol (R07072, EC 3.3.2.9). Catalysed by microsomal epoxide hydrolase: LOC145888838.
- Benzo[a]pyrene-7,8-oxide => Benzo[a]pyrene-7,8-dihydrodiol. Benzo[a]pyrene-7,8-oxide + H2O <=> Benzo[a]pyrene-7,8-dihydrodiol (R07082, EC 3.3.2.9). Catalysed by microsomal epoxide hydrolase: LOC145888838.
- Aflatoxin B1-exo-8,9-epoxide => Aflatoxin B1 diol. Aflatoxin B1-exo-8,9-epoxide + H2O <=> Aflatoxin B1 diol (R09410, EC 3.3.2.9). Catalysed by microsomal epoxide hydrolase: LOC145888838.
- 1a,11b-Dihydro-4,9-dimethylbenz[a]anthra[3,4-b]oxirene => trans-3,4-Dihydro-3,4-dihydroxy-7,12-dimethylbenz[a]anthracene. 1a,11b-Dihydro-4,9-dimethylbenz[a]anthra[3,4-b]oxirene + H2O <=> trans-3,4-Dihydro-3,4-dihydroxy-7,12-dimethylbenz[a]anthracene (R09417, EC 3.3.2.9). Catalysed by microsomal epoxide hydrolase: LOC145888838.
- 7,12-Dimethylbenz[a]anthracene 5,6-oxide => trans-5,6-Dihydro-5,6-dihydroxy-7,12-dimethylbenz[a]anthracene. 7,12-Dimethylbenz[a]anthracene 5,6-oxide + H2O <=> trans-5,6-Dihydro-5,6-dihydroxy-7,12-dimethylbenz[a]anthracene (R09443, EC 3.3.2.9). Catalysed by microsomal epoxide hydrolase: LOC145888838.
